Organism: Mus musculus (translated from human by orthology)
Evidence: text mining, prediction, high-throughput screens or automatic expansion of pathway diagrams; not curated as such by hand

Text-mined or predicted regulation:
1. Egf (Pro-epidermal growth factor) acts on [this gene product] [BEL-Large-Corpus; PMID 17081983]
2. Transcription factors without a cited paper, each regulates transcription of [this gene product]: Cebpa, Ctcf, Egr1, Esr1, Fos, Stat1, Vdr [PAZAR, DoRothEA confidence D]; E2f1 [JASPAR, PAZAR, DoRothEA confidence C]; Myc [RegNetwork, TRED, DoRothEA confidence D]

Target: Cacnb1
Identifier: A2A545